Organism: Iodobacter ciconiae H11R3, genome GCF_003952345.1 (Betaproteobacteria); 21 of 21 orthologous groups of one pathway present.

- RpsA, Ribosomal protein S1 (COG0539): EJO50_RS06485 (WP_125976338.1, 558 aa)
- RpsB, Ribosomal protein S2 (COG0052): EJO50_RS06325 (WP_125972512.1, 240 aa)
- RpsC, Ribosomal protein S3 (COG0092): EJO50_RS11385 (WP_099396483.1, 235 aa)
- RpsD, Ribosomal protein S4 or related protein (COG0522): EJO50_RS11290 (WP_125974241.1, 210 aa)
- RpsE, Ribosomal protein S5 (COG0098): EJO50_RS11330 (WP_046351572.1, 171 aa)
- RpsF, Ribosomal protein S6 (COG0360): EJO50_RS06970 (WP_125972746.1, 122 aa)
- RpsG, Ribosomal protein S7 (COG0049): EJO50_RS11435 (WP_046351551.1, 156 aa)
- RpsH, Ribosomal protein S8 (COG0096): EJO50_RS11345 (WP_125974251.1, 130 aa)
- RpsI, Ribosomal protein S9 (COG0103): EJO50_RS14810 (WP_125975438.1, 130 aa)
- RpsJ, Ribosomal protein S10 (COG0051): EJO50_RS11420 (WP_046351554.1, 103 aa)
- RpsK, Ribosomal protein S11 (COG0100): EJO50_RS11295 (WP_046351579.1, 130 aa)
- RpsL, Ribosomal protein S12 (COG0048): EJO50_RS11440 (WP_125974283.1, 124 aa)
- RpsM, Ribosomal protein S13 (COG0099): EJO50_RS11300 (WP_099396476.1, 120 aa)
- RpsN, Ribosomal protein S14 (COG0199): EJO50_RS11350 (WP_046351568.1, 101 aa)
- RpsO, Ribosomal protein S15P/S13E (COG0184): EJO50_RS05640 (WP_125972276.1, 89 aa)
- RpsP, Ribosomal protein S16 (COG0228): EJO50_RS11210 (WP_125974215.1, 83 aa)
- RpsQ, Ribosomal protein S17 (COG0186): EJO50_RS11370 (WP_046351564.1, 86 aa)
- RpsR, Ribosomal protein S18 (COG0238): EJO50_RS06980 (WP_046351876.1, 75 aa)
- RpsS, Ribosomal protein S19 (COG0185): EJO50_RS11395 (WP_046351559.1, 91 aa)
- RpsT, Ribosomal protein S20 (COG0268): EJO50_RS15560 (WP_099398629.1, 87 aa)
- RpsU, Ribosomal protein S21 (COG0828): EJO50_RS16260 (WP_046350429.1, 70 aa)

Pathway or system: Ribosome 30S subunit.
